cytokinins 7-N-glucoside biosynthesis

Organism: Aquilegia coerulea
Source: AcoeruleaCyc enzyme list, placed on PMN pathways by enzyme name (computationally predicted pathway/genome database)

Reactions in order:
1. UDP-α-D-glucose + trans-zeatin-O-glucoside => H+ + trans-zeatin-O-glucoside-7-N-glucoside + UDP (EC 2.4.1; RXN-4736)
   enzyme: trans-zeatin-O-glucoside UDP glycosyltransferase, encoded by Aqcoe1G233500
2. UDP-α-D-glucose + cis-zeatin => H+ + cis-zeatin-7-N-glucoside + UDP (EC 2.4.1; RXN-4733)
   enzyme: UDP-glucose:cis-zeatin 7-N-glucosyltransferase, encoded by Aqcoe1G233500
3. UDP-α-D-glucose + kinetin => H+ + kinetin-7-N-glucoside + UDP (EC 2.4.1; RXN-4731)
   enzyme: UDP-glucose:kinetin 7-N-glucosyltransferase, encoded by Aqcoe1G233500
4. UDP-α-D-glucose + benzyladenine => H+ + benzyladenine-7-N-glucoside + UDP (EC 2.4.1; RXN-4729)
   enzyme: UDP-glucose:benzyladenine 7-N-glucosyltransferase, encoded by Aqcoe1G233500
5. UDP-α-D-glucose + N6-dimethylallyladenine => H+ + isopentenyladenine-7-N-glucoside + UDP (EC 2.4.1; RXN-4727)
   enzyme: UDP-glucose:isopentenyladenine 7-N-glucosyltransferase, encoded by Aqcoe1G233500
6. UDP-α-D-glucose + dihydrozeatin => H+ + dihydrozeatin-7-N-glucose + UDP (EC 2.4.1; RXN-4724)
   no enzyme is linked to this step in the database
7. UDP-α-D-glucose + trans-zeatin => H+ + trans-zeatin-7-N-glucoside + UDP (EC 2.4.1; RXN-4721)
   enzyme: UDP-glucose:trans-zeatin 7-N-glucosyltransferase, encoded by Aqcoe1G233500

Genes (1): Aqcoe1G233500

Identifier: PWY-2881
Synonyms: cytokinins conjugates biosynthesis
Pathway class: Cytokinin Biosynthesis; Metabolic Clusters
Evidence in the reference record: experimental
References: PMID 1534621, 15342621

Summary (from the reference record of this pathway):
Several types of cytokinins conjugation exist which render cytokinins inactive. When plants are subjected to high levels of cytokinin application, the major conjugate that forms is the 7-N-glucoside [PMID 15342621]. In contrast to the O-glucosides, the 7-N- and 9-N-glucosides are resistant to glucosidases [PMID 8235622], and this feature, together with their accimilation in the plant, has led to the suggestion that N-glucosylation is involved in detoxification [PMID 15342621].
